Vitamin B6 metabolism - Gamma proteobacterium HdN1
KEGG pathway gpb00750
Organism: Gamma proteobacterium HdN1 (Prokaryotes > Bacteria > other Gammaproteobacteria > unclassified Gammaproteobacteria)
Derived from the reference map by orthology, which does not show that the pathway is active here.
Class: Metabolism > Metabolism of cofactors and vitamins

Pyridoxal phosphate biosynthesis, erythrose-4P => pyridoxal-P (module M00124, partly present)
1) D-Erythrose 4-phosphate <=> 4-Phospho-D-erythronate. Reaction R01825. No gene is listed for this step.
2) 4-Phospho-D-erythronate <=> 2-Oxo-3-hydroxy-4-phosphobutanoate. 4-Phospho-D-erythronate + NAD+ <=> 2-Oxo-3-hydroxy-4-phosphobutanoate + NADH + H+ (R04210, EC 1.1.1.290). Catalysed by erythronate-4-phosphate dehydrogenase: pdxB (HDN1F_30210).
3) 2-Oxo-3-hydroxy-4-phosphobutanoate <=> O-Phospho-4-hydroxy-L-threonine. O-Phospho-4-hydroxy-L-threonine + 2-Oxoglutarate <=> 2-Oxo-3-hydroxy-4-phosphobutanoate + L-Glutamate (R05085, EC 2.6.1.52). Catalysed by phosphoserine aminotransferase: serC (HDN1F_10250).
4) O-Phospho-4-hydroxy-L-threonine => 2-Amino-3-oxo-4-phosphonooxybutyrate. O-Phospho-4-hydroxy-L-threonine + NAD+ <=> 2-Amino-3-oxo-4-phosphonooxybutyrate + NADH + H+ (R05681, EC 1.1.1.262). Catalysed by 4-hydroxythreonine-4-phosphate dehydrogenase: pdxA (HDN1F_20810).
5) 2-Amino-3-oxo-4-phosphonooxybutyrate => 3-Amino-2-oxopropyl phosphate. 2-Amino-3-oxo-4-phosphonooxybutyrate <=> 3-Amino-2-oxopropyl phosphate + CO2 (R07406, EC 1.1.1.262). Catalysed by 4-hydroxythreonine-4-phosphate dehydrogenase: pdxA.
6) 3-Amino-2-oxopropyl phosphate => Pyridoxine phosphate. 3-Amino-2-oxopropyl phosphate + 1-Deoxy-D-xylulose 5-phosphate <=> Pyridoxine phosphate + Orthophosphate + 2 H2O (R05838, EC 2.6.99.2). Catalysed by pyridoxine 5-phosphate synthase: pdxJ (HDN1F_09400).
7) Pyridoxine phosphate => Pyridoxal phosphate. Pyridoxine phosphate + Oxygen <=> Hydrogen peroxide + Pyridoxal phosphate (R00278, EC 1.4.3.5). Catalysed by pyridoxamine 5'-phosphate oxidase: HDN1F_20190.

Further reactions
O-Phospho-4-hydroxy-L-threonine => 4-Hydroxy-L-threonine. O-Phospho-4-hydroxy-L-threonine + H2O <=> 4-Hydroxy-L-threonine + Orthophosphate (R05086, EC 4.2.3.1). Catalysed by threonine synthase: thrC (HDN1F_22470).
Pyridoxine <=> Pyridoxal. Pyridoxine + Oxygen <=> Pyridoxal + Hydrogen peroxide (R01711, EC 1.4.3.5). Catalysed by pyridoxamine 5'-phosphate oxidase: HDN1F_20190.
Pyridoxamine phosphate => Pyridoxal phosphate. Pyridoxamine phosphate + H2O + Oxygen <=> Pyridoxal phosphate + Ammonia + Hydrogen peroxide (R00277, EC 1.4.3.5). Catalysed by pyridoxamine 5'-phosphate oxidase: HDN1F_20190.
Pyridoxamine <=> Pyridoxal. Pyridoxamine + H2O + Oxygen <=> Pyridoxal + Ammonia + Hydrogen peroxide (R01710, EC 1.4.3.5). Catalysed by pyridoxamine 5'-phosphate oxidase: HDN1F_20190.
